N(7)-methylguanine-tRNA biosynthesis in Parasphingorhabdus marina DSM 22363

Class: tRNA modification. Proteins placed by automatic annotation (unreviewed entries).

Member: tRNA (guanine(46)-N(7))-methyltransferase (EC 2.1.1.33). Genes: trmB (SAMN02745824_0973, A0A1N6CTK9)
  guanosine(46) in tRNA + S-adenosyl-L-methionine = N(7)-methylguanosine(46) in tRNA + S-adenosyl-L-homocysteine [RHEA:42708]
